Rhodococcus aetherivorans 838_Rhodoco

Carbohydrate-active enzymes of this genome, by CAZy family (locus or protein name [GenBank protein]).
Taxonomy ID: 191292
Lineage: cellular organisms; Bacteria; Bacillati; Actinomycetota; Actinomycetes; Mycobacteriales; Nocardiaceae; Rhodococcus
Glycoside Hydrolases (GH) in 45 proteins; GlycosylTransferases (GT) in 50 proteins; Carbohydrate Esterases (CE) in 6 proteins; Carbohydrate-Binding Modules (CBM) in 5 proteins

GH1 (1): P9K37_05895 (fragment) [WFS16100.1]
GH3 (1): P9K37_14010 [WFS10950.1]
GH13 (5): P9K37_01160 [WFS13763.1]; P9K37_04775 [WFS14412.1]; P9K37_01690 [WFS13854.1]; P9K37_24685 (TreS) [WFS12922.1]; P9K37_06030 (TreY) [WFS14635.1]
GH15 (6): P9K37_17585 [WFS11615.1]; P9K37_22175 (OtsB) [WFS12452.1]; P9K37_15170 (fragment) [WFS11164.1]; P9K37_06900 [WFS14792.1]; P9K37_07110 [WFS14830.1]; P9K37_12980 [WFS15895.1]
GH23 (1): P9K37_11790 [WFS15678.1]
GH26 (1): P9K37_03585 [WFS14200.1]
GH43 (1): P9K37_21605 [WFS12352.1]
GH57 (1): P9K37_07460 [WFS14889.1]
GH63 (1): P9K37_18370 [WFS11765.1]
GH65 (3): P9K37_21390 [WFS12312.1]; P9K37_22265 (OtsB) [WFS12470.1]; P9K37_01570 (OtsB) [WFS13833.1]
GH76 (1): P9K37_11695 [WFS15661.1]
GH77 (1): P9K37_00635 (MalQ) [WFS13668.1]
GH140 (1): P9K37_22300 [WFS12477.1]
GH178 (1): P9K37_24120 [WFS12818.1]
GH183 (4): P9K37_13940 [WFS16202.1]; P9K37_16565 [WFS11416.1]; P9K37_18565 [WFS11803.1]; P9K37_21130 [WFS12262.1]
GHnc (12): P9K37_26995 [WFS13342.1]; P9K37_27235 [WFS13385.1]; P9K37_24820 [WFS12949.1]; P9K37_27230 [WFS13384.1]; P9K37_04750 (fragment) [WFS14407.1]; P9K37_25910 [WFS13141.1]; P9K37_12350 [WFS15779.1]; P9K37_26450 [WFS13242.1]; P9K37_20765 (fragment) [WFS12193.1]; P9K37_25905 [WFS13140.1]; P9K37_12215 [WFS15756.1]; P9K37_26325 [WFS13218.1]
GT1 (1): P9K37_02805 [WFS14060.1]
GT2 (14): P9K37_20090 [WFS12083.1]; P9K37_24695 [WFS12924.1]; P9K37_26160 [WFS13186.1]; P9K37_26215 [WFS13197.1]; P9K37_26125 [WFS13180.1]; P9K37_20240 [WFS12108.1]; P9K37_12205 [WFS15754.1]; P9K37_20235 [WFS16266.1]; P9K37_20265 [WFS12113.1]; P9K37_04810 [WFS14419.1]; P9K37_09520 (MftF) [WFS15256.1]; P9K37_03575 [WFS14198.1]; P9K37_20250 [WFS12110.1]; P9K37_08250 [WFS15024.1]
GT4 (13): P9K37_26140 [WFS13183.1]; P9K37_10125 [WFS15368.1]; P9K37_07465 [WFS14890.1]; P9K37_20070 [WFS12079.1]; P9K37_15175 [WFS11165.1]; P9K37_10505 (MshA) [WFS15437.1]; P9K37_24110 [WFS12816.1]; P9K37_26200 [WFS13194.1]; P9K37_23395 [WFS12685.1]; P9K37_14055 [WFS10959.1]; P9K37_03345 [WFS14155.1]; P9K37_06455 [WFS14710.1]; P9K37_27190 (GlgA) [WFS13377.1]
GT20 (2): P9K37_05725 [WFS14578.1]; P9K37_22820 [WFS16293.1]
GT26+GT2 (1): P9K37_26155 [WFS13185.1]
GT28 (1): P9K37_06295 (MurG) [WFS14682.1]
GT35 (1): P9K37_01165 (GlgP) [WFS13764.1]
GT39 (1): P9K37_25825 [WFS16329.1]
GT51 (4): P9K37_13510 [WFS15994.1]; P9K37_18050 [WFS11701.1]; P9K37_17985 [WFS11689.1]; P9K37_21655 [WFS16281.1]
GT53 (2): P9K37_20160 [WFS12094.1]; P9K37_20165 [WFS12095.1]
GT81 (1): P9K37_27165 [WFS13372.1]
GT83 (1): P9K37_20255 (fragment) [WFS12111.1]
GT85 (1): P9K37_20190 [WFS16265.1]
GT87 (2): P9K37_16580 [WFS11419.1]; P9K37_27015 (fragment) [WFS13345.1]
GT89 (1): P9K37_20105 (ZomB) [WFS16262.1]
GT119 (2): P9K37_19030 [WFS11890.1]; P9K37_06300 (FtsW) [WFS14683.1]
GTnc (1): P9K37_26235 [WFS13201.1]
CE1 (3): P9K37_20115 [WFS12087.1]; P9K37_24580 [WFS12903.1]; P9K37_20110 [WFS12086.1]
CE4 (1): P9K37_20825 [WFS12204.1]
CE14 (2): P9K37_27045 (MshB) [WFS13350.1]; P9K37_26465 (McA) [WFS13245.1]
CBM48+GH13 (4): P9K37_06120 (TreZ) [WFS14653.1]; P9K37_06025 (GlgX) [WFS14634.1]; P9K37_07520 (GlgX) (fragment) [WFS16126.1]; P9K37_01155 (GlgB) [WFS13762.1]
CBM50 (1): P9K37_11835 [WFS15687.1]